Organism: Mus musculus
Source: Rat Genome Database disease ontology annotations
Evidence codes: ISO sequence orthology

Genes annotated directly (1):
- Donson (downstream neighbor of SON): ISO from OMIM; ISO from ClinVar PMID:25741868

Disease: Meier-Gorlin syndrome 10
A Meier-Gorlin syndrome that is characterized by intrauterine growth retardation, short stature with proportionate microcephaly, microtia, and absent or hypoplastic patellae and that has material basis in homozygous mutation in the DONSON gene on chromosome 21q22.
Identifier: DOID:0051070
Parent terms: is a autosomal recessive disease; is a Meier-Gorlin syndrome
